One subsystem of EMBL GEMs Chryseobacterium caeni DSM 17710, a genome-scale metabolic model of Chryseobacterium caeni DSM 17710: 20 reactions and 22 genes.
The model file names no subsystems; reactions are grouped by the subsystem or pathway that their identifiers have in BiGG, VMH, KEGG or MetaCyc, so a group may be only a fragment of its pathway.

- D-Erythrose 4-phosphate + H2O + Phosphoenolpyruvate → 2-Dehydro-3-deoxy-D-arabino-heptonate 7-phosphate + Phosphate in the cytosol. 3-deoxy-D-arabino-heptulosonate 7-phosphate synthetase (EC 2.5.1.54), encoded by WP_027383801.1.
- 2-Dehydro-3-deoxy-D-arabino-heptonate 7-phosphate → 3-Dehydroquinate + Phosphate in the cytosol. 3-dehydroquinate synthase (EC 4.2.3.4), encoded by WP_027384164.1 or WP_027385052.1.
- 3-Dehydroquinate → 3-Dehydroshikimate + H2O in the cytosol. 3-dehydroquinate dehydratase, irreversible (EC 4.2.1.10), encoded by WP_027384761.1.
- 3-Dehydroshikimate + H+ + NADPH ⇌ NADP+ + Shikimate in the cytosol. Shikimate dehydrogenase (EC 1.1.1.282), encoded by WP_027382400.1.
- ATP + Shikimate → ADP + H+ + Shikimate 5-phosphate in the cytosol. Shikimate kinase (EC 2.7.1.71), encoded by WP_027384164.1.
- Phosphoenolpyruvate + Shikimate 5-phosphate ⇌ 5-O-(1-Carboxyvinyl)-3-phosphoshikimate + Phosphate in the cytosol. 3-phosphoshikimate 1-carboxyvinyltransferase (EC 2.5.1.19), encoded by WP_027383188.1.
- 5-O-(1-Carboxyvinyl)-3-phosphoshikimate → Chorismate + Phosphate in the cytosol. Chorismate synthase (EC 4.2.3.5), encoded by WP_027383768.1.
- Chorismate + L-Glutamine → Anthranilate + L-Glutamate + H+ + Pyruvate in the cytosol. Anthranilate synthase (EC 4.1.3.27), encoded by WP_027382242.1 or WP_027382932.1 or WP_084403391.1 or (WP_027382242.1 and WP_084403391.1).
- Anthranilate + 5-Phospho-alpha-D-ribose 1-diphosphate → Diphosphate + N-(5-Phospho-D-ribosyl)anthranilate in the cytosol. Anthranilate phosphoribosyltransferase (EC 2.4.2.18), encoded by WP_027382242.1 or WP_027382243.1 or WP_084403391.1.
- N-(5-Phospho-D-ribosyl)anthranilate → 1-(2-Carboxyphenylamino)-1-deoxy-D-ribulose 5-phosphate in the cytosol. Phosphoribosylanthranilate isomerase (irreversible) (EC 5.3.1.24), encoded by WP_027382245.1.
- 1-(2-Carboxyphenylamino)-1-deoxy-D-ribulose 5-phosphate + H+ → C'-(3-Indolyl)-glycerol 3-phosphate + CO2 + H2O in the cytosol. Indole-3-glycerol-phosphate synthase (EC 4.1.1.48), encoded by WP_027382244.1.
- C'-(3-Indolyl)-glycerol 3-phosphate + L-Serine → Glyceraldehyde 3-phosphate + H2O + L-Tryptophan in the cytosol. Tryptophan synthase (indoleglycerol phosphate) (EC 4.2.1.20), encoded by WP_027382249.1 or (WP_027382247.1 and WP_027382249.1).
- H2O + L-Tryptophan ⇌ Indole + Ammonium + Pyruvate in the cytosol. Tryptophanase (L-tryptophan) (EC 4.1.99.1), encoded by WP_027382787.1.
- Indole + L-Serine → H2O + L-Tryptophan in the cytosol. Tryptophan synthase (indole) (EC 4.2.1.20), encoded by WP_027382247.1.
- C'-(3-Indolyl)-glycerol 3-phosphate → Glyceraldehyde 3-phosphate + Indole in the cytosol. Tryptophan synthase (indoleglycerol phosphate) (EC 4.2.1.20), encoded by WP_027382249.1.
- 2-Oxoglutarate + L-Phenylalanine ⇌ L-Glutamate + Phenylpyruvate in the cytosol. Phenylalanine transaminase (EC 2.6.1.9), encoded by WP_027381816.1 or WP_027382094.1 or WP_027383495.1 or WP_027385002.1.
- 2-Oxoglutarate + L-Tyrosine ⇌ 3-(4-Hydroxyphenyl)pyruvate + L-Glutamate in the cytosol. Tyrosine transaminase (EC 2.6.1.1, 2.6.1.5, 2.6.1.57), encoded by WP_027381816.1 or WP_027382094.1 or WP_027383495.1.
- Chorismate → Prephenate in the cytosol. Chorismate mutase (EC 5.4.99.5), encoded by WP_027383801.1.
- NAD+ + Prephenate → 3-(4-Hydroxyphenyl)pyruvate + CO2 + NADH in the cytosol. Prephenate dehydrogenase (EC 1.3.1.12), encoded by WP_027382686.1.
- H+ + Prephenate → CO2 + H2O + Phenylpyruvate in the cytosol. Prephenate dehydratase (EC 4.2.1.91), encoded by WP_027384843.1.

Genes: WP_027382242.1, WP_027382243.1, WP_084403391.1, WP_027382932.1, WP_027383801.1, WP_027383768.1, WP_027384164.1, WP_027385052.1, WP_027384761.1, WP_027382244.1, WP_027381816.1, WP_027382094.1, WP_027383495.1, WP_027385002.1, WP_027382686.1, WP_027384843.1, WP_027382245.1, WP_027383188.1, WP_027382400.1, WP_027382787.1, WP_027382249.1, WP_027382247.1

Subsystem: Tyrosine, Tryptophan, and Phenylalanine Metabolism